Protoporphyrin-IX biosynthesis in Aquilegia coerulea

Class: Porphyrin-containing compound metabolism. Proteins placed by automatic annotation (unreviewed entries).

Sub-pathway: 5-aminolevulinate from L-glutamyl-tRNA(Glu)
Step 1 of 2: glutamyl-tRNA reductase (EC 1.2.1.70). Genes: AQUCO_00800099v1 (A0A2G5EH92), AQUCO_00300012v1 (A0A2G5EWR6)
  (S)-4-amino-5-oxopentanoate + tRNA(Glu) + NADP(+) = L-glutamyl-tRNA(Glu) + NADPH + H(+) [RHEA:12344]
Step 2 of 2: glutamate-1-semialdehyde 2,1-aminomutase (EC 5.4.3.8). Genes: AQUCO_02100070v1 (A0A2G5DEM4)
  (S)-4-amino-5-oxopentanoate = 5-aminolevulinate [RHEA:14265]

Sub-pathway: coproporphyrinogen-III from 5-aminolevulinate
Step 1 of 4: porphobilinogen synthase (EC 4.2.1.24). Genes: AQUCO_08300057v1 (A0A2G5C721), AQUCO_00200992v1 (A0A2G5F5P5)
  2 5-aminolevulinate = porphobilinogen + 2 H2O + H(+) [RHEA:24064]
Step 3 of 4: uroporphyrinogen-III synthase (EC 4.2.1.75). Genes: AQUCO_06100054v1 (A0A2G5CDD4), AQUCO_01500132v1 (A0A2G5DS88)
  hydroxymethylbilane = uroporphyrinogen III + H2O [RHEA:18965]
Step 4 of 4: uroporphyrinogen decarboxylase (EC 4.1.1.37). Genes: AQUCO_03700008v1 (A0A2G5CT36), AQUCO_00400490v1 (A0A2G5EV93)
  uroporphyrinogen III + 4 H(+) = coproporphyrinogen III + 4 CO2 [RHEA:19865]

Sub-pathway: protoporphyrinogen-IX from coproporphyrinogen-III (O2 route)
Step 1 of 1: coproporphyrinogen oxidase (EC 1.3.3.3). Genes: AQUCO_03000291v1 (A0A2G5D284)
  coproporphyrinogen III + O2 + 2 H(+) = protoporphyrinogen IX + 2 CO2 + 2 H2O [RHEA:18257]

Sub-pathway: protoporphyrin-IX from protoporphyrinogen-IX
Step 1 of 1: protoporphyrinogen oxidase (EC 1.3.3.4). Genes: AQUCO_02900008v1 (A0A2G5D2X7), AQUCO_01100238v1 (A0A2G5E672)
  protoporphyrinogen IX + 3 O2 = protoporphyrin IX + 3 H2O2 [RHEA:25576]

Not placed at a step:
Other members. Genes: AQUCO_06000002v1 (A0A2G5CER9), AQUCO_01400209v1 (A0A2G5DV23)
